Organism: Eubacterium ramulus. Proteins placed by automatic annotation (unreviewed entries).

Member: fructose-bisphosphatase (EC 3.1.3.11). Genes: fbp (LG34_15535, A0A2V1JLM7)
  beta-D-fructose 1,6-bisphosphate + H2O = beta-D-fructose 6-phosphate + phosphate [RHEA:11064]
Member: glucose-6-phosphate isomerase (EC 5.3.1.9). Genes: pgi (LG34_05475, A0A2V1JQF6)
  alpha-D-glucose 6-phosphate = beta-D-fructose 6-phosphate [RHEA:11816]
Member: triose-phosphate isomerase (EC 5.3.1.1). Genes: tpiA (LG34_08750, A0A2V1JQW9)
  D-glyceraldehyde 3-phosphate = dihydroxyacetone phosphate [RHEA:18585]
Member: phosphoenolpyruvate carboxykinase (ATP) (EC 4.1.1.49). Genes: pckA (LG34_05640, A0A2V1JSF5)
  oxaloacetate + ATP = phosphoenolpyruvate + ADP + CO2 [RHEA:18617]

Pathway: gluconeogenesis (carbohydrate biosynthesis) in Eubacterium ramulus.
